Organism: Beta vulgaris subsp. vulgaris
Source: MapMan bin assignment (MapMan store resource 534)

NADPH:cytochrome reductase (2):
bv8_198620_mxzc, bv1_020220_oaat

MapMan bin: Cell wall organisation > lignin > monolignol biosynthesis > Cyt-P450 hydroxylase electron supply
Identifier: 21.6.1.10
Parent bin: Cell wall organisation > lignin > monolignol biosynthesis
Child terms with annotated genes: Cell wall organisation > lignin > monolignol biosynthesis > Cyt-P450 hydroxylase electron supply > NADPH:cytochrome P450 reductase (ATR) (2)
